Protoporphyrin-IX biosynthesis in Rhizobium etli CFN 42

Class: Porphyrin-containing compound metabolism. Proteins placed by automatic annotation (unreviewed entries).

Sub-pathway: 5-aminolevulinate from glycine
Step 1 of 1: 5-aminolevulinate synthase (EC 2.3.1.37). Genes: hemAf (RHE_PF00489, Q2JYF7), hemAch (RHE_CH03846, Q2K3J3)
  succinyl-CoA + glycine + H(+) = 5-aminolevulinate + CO2 + CoA [RHEA:12921]

Sub-pathway: coproporphyrinogen-III from 5-aminolevulinate
Step 1 of 4: porphobilinogen synthase (EC 4.2.1.24). Genes: hemB (RHE_CH01504, Q2KA29)
  2 5-aminolevulinate = porphobilinogen + 2 H2O + H(+) [RHEA:24064]
Step 2 of 4: hydroxymethylbilane synthase (EC 2.5.1.61). Genes: hemC (RHE_CH03904, Q2K3D6)
  4 porphobilinogen + H2O = hydroxymethylbilane + 4 NH4(+) [RHEA:13185]
Step 4 of 4: uroporphyrinogen decarboxylase (EC 4.1.1.37). Genes: hemE (RHE_CH04126, Q2K2R7)
  uroporphyrinogen III + 4 H(+) = coproporphyrinogen III + 4 CO2 [RHEA:19865]

Sub-pathway: protoporphyrinogen-IX from coproporphyrinogen-III (AdoMet route)
Step 1 of 1: coproporphyrinogen dehydrogenase (EC 1.3.98.3). Genes: hemNf (RHE_PF00519, Q2JYC8), RHE_PD00262 (Q8KLE7), RHE_PD00300 (Q8KLH9)
  coproporphyrinogen III + 2 S-adenosyl-L-methionine = protoporphyrinogen IX + 2 5'-deoxyadenosine + 2 L-methionine + 2 CO2 [RHEA:15425]

Sub-pathway: protoporphyrin-IX from protoporphyrinogen-IX
Step 1 of 1. Genes: RHE_CH04125 (Q2K2R8)
  protoporphyrinogen IX + 3 A = protoporphyrin IX + 3 AH2 [RHEA:62000]
